One subsystem of Gut microbiome atlas model msp_0605, a genome-scale metabolic model of unclassified Oscillospiraceae (metagenomic species pangenome msp_0605): 22 reactions.
The model file names no subsystems; reactions are grouped by the subsystem or pathway that their identifiers have in BiGG, VMH, KEGG or MetaCyc, so a group may be only a fragment of its pathway.

- UDP-glucose ⇌ UDP-galactose in the cytosol. UDPglucose 4-epimerase (EC 5.1.3.2), no gene assigned.
- UDP-galactose ⇌ UDP-D-galacto-1,4-furanose in the cytosol. UDP-D-galactopyranose furanomutase (EC 5.4.99.9), no gene assigned.
- UDP-glucose + D-Galactose 1-phosphate ⇌ UDP-galactose + Glucose-1-phosphate in the cytosol. UDPglucose:alpha-D-galactose-1-phosphate uridylyltransferase (EC 2.7.7.12), no gene assigned.
- H2O + Galactosylglycerol → Glycerol + Galactose in the cytosol. Galactosylglycerol galactohydrolase (EC 3.2.1.22), no gene assigned.
- ATP + Galactose → ADP + D-Galactose 1-phosphate in the cytosol. ATP:D-galactose 1-phosphotransferase (EC 2.7.1.6), no gene assigned.
- H2O + Galactinol → Galactose + L-Inositol in the cytosol. 1-alpha-D-Galactosyl-myo-inositol galactohydrolase (EC 3.2.1.22), no gene assigned.
- H2O + Epimelibiose → Galactose + D-Mannose in the cytosol. Epimelibiose galactohydrolase (EC 3.2.1.22), no gene assigned.
- H2O + Melibiitol → Galactose + Sorbitol in the cytosol. Melibiitol galactohydrolase (EC 3.2.1.22), no gene assigned.
- ATP + D-Tagatose 6-phosphate → ADP + D-Tagatose 1,6-biphosphate in the cytosol. ATP:D-tagatose-6-phosphate 1-phosphotransferase (EC 2.7.1.11, 2.7.1.144, 2.7.1.145, 2.7.1.56), no gene assigned.
- D-Tagatose 1,6-biphosphate ⇌ Glycerone-phosphate + Glyceraldehyde3-phosphate in the cytosol. D-Tagatose 1,6-bisphosphate triosephosphate lyase (EC 4.1.2.40), no gene assigned.
- ITP + D-Tagatose 6-phosphate ⇌ IDP + D-Tagatose 1,6-biphosphate in the cytosol. ITP:D-Tagatose 6-phosphate 1-phosphotransferase (EC 2.7.1.11), no gene assigned.
- CTP + D-Tagatose 6-phosphate → CDP + D-Tagatose 1,6-biphosphate in the cytosol. CTP:D-Tagatose 6-phosphate 1-phosphotransferase (EC 2.7.1.11), no gene assigned.
- UTP + D-Tagatose 6-phosphate → UDP + D-Tagatose 1,6-biphosphate in the cytosol. UTP:D-Tagatose 6-phosphate 1-phosphotransferase (EC 2.7.1.11), no gene assigned.
- H2O + Stachyose → Galactose + Melitose in the cytosol. a-galactosidase (stachyose) (EC 3.2.1.22), no gene assigned.
- H2O + Melitose → Sucrose + Galactose in the cytosol. Raffinose galactohydrolase (EC 3.2.1.22), no gene assigned.
- H2O + Sucrose → D-Glucose + D-Fructose in the cytosol. alpha-D-Glucoside glucohydrolase (EC 3.2.1.20, 3.2.1.26, 3.2.1.48), no gene assigned.
- H2O + Melitose → D-Fructose + Melibiose in the cytosol. Raffinose fructohydrolase (EC 3.2.1.26), no gene assigned.
- H2O + Melibiose → D-Glucose + Galactose in the cytosol. alpha-D-Glucoside glucohydrolase (EC 3.2.1.20, 3.2.1.22), no gene assigned.
- H2O + Stachyose → D-Fructose + Manninotriose in the cytosol. Stachyose fructohydrolase (EC 3.2.1.26), no gene assigned.
- H2O + Manninotriose → Galactose + Melibiose in the cytosol. rxn03838 (EC 3.2.1.22), no gene assigned.
- H+ + N-Acetyl-D-chondrosamine + Protein N-pros-phosphohistidine → N-Acetyl-D-galactosamine 6-phosphate + Protein histidine in the cytosol. Protein-N(pai)-phosphohistidine:N-Acetyl-D-galactosamine (EC 2.7.1.69), no gene assigned.
- H+ + D-Chondrosamine + Protein N-pros-phosphohistidine → D-Galactosamine 6-phosphate + Protein histidine in the cytosol. Protein-N(pai)-phosphohistidine:D-Galactosamine (EC 2.7.1.69), no gene assigned.

Subsystem: Galactose metabolism